Zpz_sc01013.1.g00090.1.am.mk targets (part 8 of 15)
Zoysia pacifica, PlantRegMap

Genes with the motif in their promoter, continued:
Zpz_sc00897.1.g00090.1.sm.mkhc, Zpz_sc00897.1.g00130.1.sm.mk, Zpz_sc00897.1.g00200.1.sm.mkhc, Zpz_sc00897.1.g00210.1.sm.mkhc, Zpz_sc00897.1.g00260.1.sm.mk, Zpz_sc00897.1.g00280.1.sm.mkhc, Zpz_sc00898.1.g00010.1.sm.mkhc, Zpz_sc00898.1.g00030.1.am.mk, Zpz_sc00898.1.g00100.1.sm.mk, Zpz_sc00898.1.g00120.1.sm.mkhc, Zpz_sc00899.1.g00030.1.sm.mkhc, Zpz_sc00899.1.g00080.1.am.mk, Zpz_sc00899.1.g00090.1.sm.mkhc, Zpz_sc00899.1.g00130.1.am.mk, Zpz_sc00899.1.g00140.1.sm.mkhc, Zpz_sc00899.1.g00180.1.am.mk, Zpz_sc00900.1.g00080.1.am.mkhc, Zpz_sc00900.1.g00090.1.am.mkhc, Zpz_sc00900.1.g00110.1.sm.mkhc, Zpz_sc00900.1.g00180.1.am.mkhc, Zpz_sc00900.1.g00190.1.am.mk, Zpz_sc00900.1.g00200.1.am.mk, Zpz_sc00900.1.g00280.1.am.mkhc, Zpz_sc00901.1.g00030.1.am.mk, Zpz_sc00901.1.g00040.1.sm.mk,
Zpz_sc00901.1.g00080.1.sm.mk, Zpz_sc00901.1.g00150.1.am.mk, Zpz_sc00902.1.g00040.1.am.mk, Zpz_sc00902.1.g00050.1.sm.mk, Zpz_sc00902.1.g00060.1.am.mk, Zpz_sc00902.1.g00100.1.sm.mk, Zpz_sc00902.1.g00110.1.am.mkhc, Zpz_sc00902.1.g00120.1.sm.mk, Zpz_sc00903.1.g00010.1.am.mk, Zpz_sc00903.1.g00070.1.sm.mk, Zpz_sc00904.1.g00080.1.sm.mkhc, Zpz_sc00904.1.g00100.1.sm.mkhc, Zpz_sc00905.1.g00110.1.am.mk, Zpz_sc00905.1.g00130.1.am.mk, Zpz_sc00905.1.g00140.1.sm.mkhc, Zpz_sc00906.1.g00020.1.sm.mk, Zpz_sc00906.1.g00070.1.am.mk, Zpz_sc00906.1.g00110.1.sm.mkhc, Zpz_sc00907.1.g00030.1.sm.mkhc, Zpz_sc00907.1.g00080.1.sm.mk, Zpz_sc00907.1.g00110.1.sm.mkhc, Zpz_sc00907.1.g00150.1.sm.mk, Zpz_sc00907.1.g00160.1.am.mk, Zpz_sc00907.1.g00210.1.am.mkhc, Zpz_sc00907.1.g00230.1.sm.mk,
Zpz_sc00907.1.g00240.1.am.mk, Zpz_sc00907.1.g00280.1.sm.mkhc, Zpz_sc00907.1.g00300.1.sm.mkhc, Zpz_sc00908.1.g00060.1.am.mkhc, Zpz_sc00908.1.g00070.1.am.mk, Zpz_sc00908.1.g00240.1.sm.mk, Zpz_sc00909.1.g00060.1.am.mk, Zpz_sc00909.1.g00070.1.am.mk, Zpz_sc00910.1.g00060.1.am.mk, Zpz_sc00910.1.g00070.1.am.mk, Zpz_sc00911.1.g00020.1.sm.mkhc, Zpz_sc00911.1.g00040.1.am.mk, Zpz_sc00911.1.g00060.1.sm.mkhc, Zpz_sc00911.1.g00100.1.sm.mkhc, Zpz_sc00911.1.g00110.1.sm.mkhc, Zpz_sc00911.1.g00230.1.am.mk, Zpz_sc00911.1.g00240.1.am.mk, Zpz_sc00911.1.g00270.1.sm.mk, Zpz_sc00912.1.g00110.1.sm.mkhc, Zpz_sc00912.1.g00140.1.sm.mkhc, Zpz_sc00912.1.g00190.1.sm.mk, Zpz_sc00912.1.g00200.1.sm.mk, Zpz_sc00912.1.g00210.1.sm.mkhc, Zpz_sc00912.1.g00240.1.sm.mkhc, Zpz_sc00912.1.g00260.1.sm.mk,
Zpz_sc00912.1.g00270.1.am.mk, Zpz_sc00912.1.g00290.1.am.mk, Zpz_sc00914.1.g00060.1.am.mkhc, Zpz_sc00914.1.g00070.1.sm.mkhc, Zpz_sc00915.1.g00010.1.am.mk, Zpz_sc00915.1.g00070.1.sm.mkhc, Zpz_sc00915.1.g00170.1.am.mk, Zpz_sc00915.1.g00210.1.sm.mk, Zpz_sc00915.1.g00260.1.sm.mkhc, Zpz_sc00916.1.g00040.1.sm.mk, Zpz_sc00916.1.g00100.1.sm.mk, Zpz_sc00916.1.g00120.1.am.mkhc, Zpz_sc00916.1.g00130.1.sm.mkhc, Zpz_sc00916.1.g00140.1.sm.mkhc, Zpz_sc00916.1.g00210.1.sm.mkhc, Zpz_sc00916.1.g00240.1.sm.mkhc, Zpz_sc00916.1.g00260.1.am.mkhc, Zpz_sc00916.1.g00280.1.sm.mkhc, Zpz_sc00916.1.g00290.1.am.mk, Zpz_sc00917.1.g00080.1.am.mk, Zpz_sc00917.1.g00140.1.sm.mkhc, Zpz_sc00917.1.g00180.1.es.mkhc, Zpz_sc00918.1.g00070.1.am.mk, Zpz_sc00918.1.g00090.1.am.mk, Zpz_sc00918.1.g00100.1.sm.mkhc,
Zpz_sc00918.1.g00210.1.sm.mkhc, Zpz_sc00919.1.g00010.1.am.mk, Zpz_sc00919.1.g00020.1.am.mk, Zpz_sc00919.1.g00030.1.am.mkhc, Zpz_sc00919.1.g00040.1.am.mk, Zpz_sc00919.1.g00050.1.sm.mkhc, Zpz_sc00919.1.g00080.1.am.mk, Zpz_sc00919.1.g00090.1.am.mk, Zpz_sc00919.1.g00160.1.am.mk, Zpz_sc00919.1.g00170.1.am.mk, Zpz_sc00919.1.g00180.1.sm.mk, Zpz_sc00919.1.g00220.1.am.mk, Zpz_sc00919.1.g00230.1.am.mkhc, Zpz_sc00919.1.g00290.1.am.mk, Zpz_sc00921.1.g00040.1.sm.mk, Zpz_sc00921.1.g00080.1.am.mk, Zpz_sc00923.1.g00100.1.am.mkhc, Zpz_sc00923.1.g00120.1.sm.mkhc, Zpz_sc00923.1.g00130.1.sm.mk, Zpz_sc00923.1.g00150.1.am.mkhc, Zpz_sc00923.1.g00160.1.am.mk, Zpz_sc00923.1.g00190.1.am.mk, Zpz_sc00923.1.g00230.1.sm.mk, Zpz_sc00924.1.g00060.1.sm.mk, Zpz_sc00924.1.g00090.1.sm.mkhc,
Zpz_sc00924.1.g00150.1.sm.mkhc, Zpz_sc00926.1.g00010.1.am.mk, Zpz_sc00926.1.g00040.1.sm.mkhc, Zpz_sc00926.1.g00090.1.am.mk, Zpz_sc00926.1.g00100.1.sm.mkhc, Zpz_sc00926.1.g00190.1.sm.mkhc, Zpz_sc00926.1.g00200.1.am.mk, Zpz_sc00926.1.g00230.1.sm.mkhc, Zpz_sc00927.1.g00020.1.sm.mkhc, Zpz_sc00927.1.g00060.1.am.mk, Zpz_sc00927.1.g00070.1.am.mk, Zpz_sc00927.1.g00230.1.am.mk, Zpz_sc00927.1.g00240.1.sm.mkhc, Zpz_sc00927.1.g00250.1.sm.mk, Zpz_sc00928.1.g00010.1.am.mk, Zpz_sc00928.1.g00040.1.sm.mkhc, Zpz_sc00928.1.g00060.1.am.mk, Zpz_sc00928.1.g00100.1.am.mkhc, Zpz_sc00928.1.g00190.1.am.mk, Zpz_sc00928.1.g00200.1.am.mk, Zpz_sc00929.1.g00030.1.am.mk, Zpz_sc00929.1.g00070.1.am.mk, Zpz_sc00929.1.g00100.1.sm.mk, Zpz_sc00929.1.g00190.1.sm.mk, Zpz_sc00930.1.g00100.1.sm.mkhc,
Zpz_sc00930.1.g00180.1.sm.mkhc, Zpz_sc00930.1.g00210.1.am.mk, Zpz_sc00930.1.g00220.1.am.mk, Zpz_sc00930.1.g00250.1.sm.mk, Zpz_sc00931.1.g00180.1.am.mk, Zpz_sc00932.1.g00080.1.sm.mkhc, Zpz_sc00932.1.g00180.1.am.mk, Zpz_sc00933.1.g00010.1.am.mk, Zpz_sc00933.1.g00030.1.sm.mkhc, Zpz_sc00933.1.g00040.1.sm.mk, Zpz_sc00933.1.g00070.1.sm.mkhc, Zpz_sc00933.1.g00170.1.am.mk, Zpz_sc00933.1.g00190.1.am.mk, Zpz_sc00933.1.g00200.1.am.mk, Zpz_sc00933.1.g00230.1.am.mk, Zpz_sc00934.1.g00040.1.sm.mk, Zpz_sc00934.1.g00070.1.am.mk, Zpz_sc00934.1.g00140.1.sm.mkhc, Zpz_sc00934.1.g00230.1.sm.mk, Zpz_sc00934.1.g00260.1.sm.mkhc, Zpz_sc00935.1.g00010.1.am.mk, Zpz_sc00935.1.g00040.1.sm.mkhc, Zpz_sc00935.1.g00060.1.sm.mkhc, Zpz_sc00935.1.g00090.1.am.mkhc, Zpz_sc00935.1.g00190.1.sm.mkhc,
Zpz_sc00935.1.g00200.1.sm.mk, Zpz_sc00935.1.g00210.1.sm.mkhc, Zpz_sc00935.1.g00220.1.am.mk, Zpz_sc00935.1.g00230.1.am.mk, Zpz_sc00937.1.g00010.1.am.mk, Zpz_sc00937.1.g00020.1.sm.mk, Zpz_sc00937.1.g00030.1.am.mk, Zpz_sc00937.1.g00140.1.am.mk, Zpz_sc00937.1.g00150.1.sm.mk, Zpz_sc00937.1.g00180.1.sm.mkhc, Zpz_sc00938.1.g00060.1.sm.mkhc, Zpz_sc00938.1.g00160.1.sm.mkhc, Zpz_sc00938.1.g00170.1.am.mk, Zpz_sc00938.1.g00180.1.am.mk, Zpz_sc00939.1.g00040.1.am.mk, Zpz_sc00939.1.g00110.1.sm.mk, Zpz_sc00939.1.g00180.1.am.mk, Zpz_sc00939.1.g00220.1.sm.mk, Zpz_sc00939.1.g00250.1.am.mk, Zpz_sc00940.1.g00010.1.am.mk, Zpz_sc00940.1.g00020.1.sm.mkhc, Zpz_sc00940.1.g00080.1.sm.mkhc, Zpz_sc00940.1.g00100.1.sm.mkhc, Zpz_sc00940.1.g00120.1.sm.mkhc, Zpz_sc00940.1.g00200.1.sm.mk,
Zpz_sc00940.1.g00230.1.sm.mk, Zpz_sc00940.1.g00240.1.sm.mkhc, Zpz_sc00940.1.g00260.1.am.mk, Zpz_sc00941.1.g00030.1.sm.mkhc, Zpz_sc00941.1.g00060.1.sm.mk, Zpz_sc00941.1.g00100.1.sm.mkhc, Zpz_sc00942.1.g00020.1.am.mk, Zpz_sc00942.1.g00260.1.am.mk, Zpz_sc00943.1.g00140.1.am.mkhc, Zpz_sc00944.1.g00030.1.am.mk, Zpz_sc00944.1.g00040.1.am.mk, Zpz_sc00944.1.g00050.1.sm.mk, Zpz_sc00944.1.g00060.1.sm.mkhc, Zpz_sc00944.1.g00080.1.sm.mk, Zpz_sc00944.1.g00090.1.am.mk, Zpz_sc00945.1.g00020.1.am.mkhc, Zpz_sc00945.1.g00070.1.sm.mkhc, Zpz_sc00945.1.g00110.1.sm.mkhc, Zpz_sc00946.1.g00020.1.am.mk, Zpz_sc00946.1.g00120.1.am.mk, Zpz_sc00946.1.g00140.1.sm.mkhc, Zpz_sc00946.1.g00190.1.sm.mkhc, Zpz_sc00947.1.g00060.1.sm.mkhc, Zpz_sc00947.1.g00100.1.am.mkhc, Zpz_sc00947.1.g00120.1.am.mkhc,
Zpz_sc00947.1.g00200.1.sm.mk, Zpz_sc00947.1.g00220.1.am.mk, Zpz_sc00947.1.g00230.1.sm.mkhc, Zpz_sc00947.1.g00280.1.sm.mkhc, Zpz_sc00948.1.g00060.1.am.mkhc, Zpz_sc00948.1.g00070.1.sm.mk, Zpz_sc00948.1.g00080.1.sm.mk, Zpz_sc00948.1.g00090.1.sm.mkhc, Zpz_sc00948.1.g00190.1.am.mk, Zpz_sc00949.1.g00050.1.am.mk, Zpz_sc00950.1.g00010.1.am.mk, Zpz_sc00950.1.g00070.1.sm.mkhc, Zpz_sc00950.1.g00120.1.am.mk, Zpz_sc00950.1.g00170.1.am.mk, Zpz_sc00950.1.g00210.1.sm.mk, Zpz_sc00951.1.g00020.1.am.mkhc, Zpz_sc00951.1.g00050.1.sm.mkhc, Zpz_sc00951.1.g00090.1.sm.mkhc, Zpz_sc00951.1.g00180.1.sm.mkhc, Zpz_sc00951.1.g00190.1.am.mk, Zpz_sc00952.1.g00010.1.sm.mkhc, Zpz_sc00952.1.g00030.1.sm.mkhc, Zpz_sc00952.1.g00040.1.am.mk, Zpz_sc00952.1.g00090.1.am.mk, Zpz_sc00952.1.g00110.1.am.mk,
Zpz_sc00952.1.g00140.1.sm.mkhc, Zpz_sc00953.1.g00020.1.sm.mk, Zpz_sc00954.1.g00010.1.am.mk, Zpz_sc00954.1.g00020.1.am.mk, Zpz_sc00954.1.g00030.1.am.mk, Zpz_sc00954.1.g00110.1.sm.mkhc, Zpz_sc00954.1.g00130.1.sm.mkhc, Zpz_sc00954.1.g00210.1.sm.mk, Zpz_sc00954.1.g00220.1.sm.mkhc, Zpz_sc00954.1.g00250.1.sm.mkhc, Zpz_sc00955.1.g00010.1.sm.mk, Zpz_sc00955.1.g00120.1.am.mk, Zpz_sc00955.1.g00170.1.sm.mk, Zpz_sc00955.1.g00240.1.sm.mk, Zpz_sc00956.1.g00070.1.sm.mk, Zpz_sc00956.1.g00090.1.am.mk, Zpz_sc00956.1.g00100.1.sm.mkhc, Zpz_sc00957.1.g00050.1.am.mk, Zpz_sc00957.1.g00060.1.sm.mk, Zpz_sc00957.1.g00120.1.sm.mkhc, Zpz_sc00957.1.g00130.1.sm.mkhc, Zpz_sc00957.1.g00150.1.sm.mkhc, Zpz_sc00957.1.g00240.1.sm.mkhc, Zpz_sc00957.1.g00280.1.sm.mk, Zpz_sc00960.1.g00070.1.am.mk,
Zpz_sc00960.1.g00130.1.sm.mk, Zpz_sc00961.1.g00090.1.am.mk, Zpz_sc00962.1.g00090.1.sm.mk, Zpz_sc00962.1.g00100.1.am.mk, Zpz_sc00962.1.g00180.1.sm.mkhc, Zpz_sc00963.1.g00070.1.sm.mkhc, Zpz_sc00964.1.g00020.1.sm.mk, Zpz_sc00964.1.g00100.1.sm.mkhc, Zpz_sc00964.1.g00130.1.am.mk, Zpz_sc00964.1.g00250.1.sm.mk, Zpz_sc00964.1.g00260.1.sm.mk, Zpz_sc00964.1.g00290.1.sm.mkhc, Zpz_sc00964.1.g00300.1.sm.mk, Zpz_sc00964.1.g00320.1.am.mkhc, Zpz_sc00965.1.g00040.1.am.mk, Zpz_sc00965.1.g00060.1.am.mk, Zpz_sc00965.1.g00090.1.sm.mkhc, Zpz_sc00965.1.g00180.1.am.mk, Zpz_sc00966.1.g00010.1.sm.mkhc, Zpz_sc00966.1.g00030.1.am.mk, Zpz_sc00966.1.g00100.1.sm.mk, Zpz_sc00966.1.g00130.1.am.mkhc, Zpz_sc00966.1.g00140.1.am.mkhc, Zpz_sc00966.1.g00150.1.sm.mkhc, Zpz_sc00966.1.g00170.1.am.mk,
Zpz_sc00966.1.g00180.1.sm.mk, Zpz_sc00966.1.g00190.1.sm.mk, Zpz_sc00966.1.g00200.1.sm.mk, Zpz_sc00966.1.g00220.1.am.mk, Zpz_sc00966.1.g00270.1.am.mk, Zpz_sc00966.1.g00280.1.sm.mkhc, Zpz_sc00966.1.g00290.1.sm.mk, Zpz_sc00966.1.g00310.1.am.mk, Zpz_sc00967.1.g00020.1.am.mk, Zpz_sc00967.1.g00030.1.sm.mk, Zpz_sc00967.1.g00070.1.sm.mk, Zpz_sc00969.1.g00060.1.sm.mk, Zpz_sc00970.1.g00120.1.sm.mk, Zpz_sc00970.1.g00170.1.sm.mkhc, Zpz_sc00971.1.g00010.1.am.mk, Zpz_sc00972.1.g00030.1.am.mk, Zpz_sc00973.1.g00050.1.sm.mk, Zpz_sc00974.1.g00020.1.am.mk, Zpz_sc00974.1.g00050.1.am.mk, Zpz_sc00974.1.g00090.1.am.mk, Zpz_sc00975.1.g00060.1.sm.mkhc, Zpz_sc00975.1.g00080.1.sm.mk, Zpz_sc00976.1.g00030.1.am.mk, Zpz_sc00976.1.g00090.1.am.mk, Zpz_sc00977.1.g00040.1.sm.mkhc,
Zpz_sc00977.1.g00090.1.am.mk, Zpz_sc00978.1.g00040.1.sm.mkhc, Zpz_sc00978.1.g00050.1.am.mk, Zpz_sc00978.1.g00070.1.am.mkhc, Zpz_sc00978.1.g00080.1.sm.mk, Zpz_sc00978.1.g00100.1.am.mk, Zpz_sc00978.1.g00140.1.sm.mk, Zpz_sc00979.1.g00080.1.sm.mk, Zpz_sc00979.1.g00090.1.sm.mk, Zpz_sc00979.1.g00110.1.sm.mk, Zpz_sc00979.1.g00120.1.am.mk, Zpz_sc00979.1.g00140.1.am.mk, Zpz_sc00979.1.g00150.1.am.mk, Zpz_sc00979.1.g00160.1.sm.mk, Zpz_sc00979.1.g00200.1.am.mk, Zpz_sc00980.1.g00150.1.am.mk, Zpz_sc00980.1.g00170.1.sm.mkhc, Zpz_sc00981.1.g00030.1.sm.mkhc, Zpz_sc00981.1.g00050.1.am.mk, Zpz_sc00981.1.g00070.1.sm.mkhc, Zpz_sc00981.1.g00180.1.sm.mk, Zpz_sc00982.1.g00060.1.sm.mk, Zpz_sc00982.1.g00070.1.sm.mk, Zpz_sc00982.1.g00130.1.am.mk, Zpz_sc00983.1.g00080.1.am.mkhc,
Zpz_sc00983.1.g00130.1.am.mk, Zpz_sc00984.1.g00010.1.am.mk, Zpz_sc00985.1.g00050.1.sm.mkhc, Zpz_sc00985.1.g00080.1.am.mk, Zpz_sc00985.1.g00090.1.sm.mk, Zpz_sc00985.1.g00110.1.sm.mkhc, Zpz_sc00986.1.g00060.1.am.mk, Zpz_sc00986.1.g00130.1.sm.mkhc, Zpz_sc00986.1.g00150.1.sm.mk, Zpz_sc00986.1.g00160.1.am.mk, Zpz_sc00986.1.g00170.1.am.mk, Zpz_sc00986.1.g00210.1.sm.mkhc, Zpz_sc00986.1.g00300.1.sm.mk, Zpz_sc00987.1.g00020.1.sm.mkhc, Zpz_sc00987.1.g00110.1.sm.mk, Zpz_sc00987.1.g00120.1.sm.mkhc, Zpz_sc00988.1.g00010.1.am.mk, Zpz_sc00988.1.g00090.1.sm.mkhc, Zpz_sc00988.1.g00100.1.sm.mkhc, Zpz_sc00988.1.g00110.1.am.mk, Zpz_sc00989.1.g00010.1.am.mk, Zpz_sc00989.1.g00080.1.sm.mkhc, Zpz_sc00989.1.g00140.1.am.mk, Zpz_sc00990.1.g00030.1.am.mk, Zpz_sc00990.1.g00050.1.am.mk,
Zpz_sc00990.1.g00060.1.am.mk, Zpz_sc00990.1.g00080.1.sm.mkhc, Zpz_sc00990.1.g00130.1.sm.mk, Zpz_sc00990.1.g00140.1.sm.mkhc, Zpz_sc00991.1.g00010.1.am.mk, Zpz_sc00991.1.g00110.1.am.mk, Zpz_sc00991.1.g00120.1.sm.mk, Zpz_sc00991.1.g00130.1.am.mk, Zpz_sc00991.1.g00140.1.sm.mkhc, Zpz_sc00992.1.g00010.1.am.mk, Zpz_sc00992.1.g00030.1.am.mkhc, Zpz_sc00992.1.g00040.1.sm.mkhc, Zpz_sc00992.1.g00060.1.sm.mkhc, Zpz_sc00992.1.g00110.1.am.mk, Zpz_sc00992.1.g00170.1.am.mkhc, Zpz_sc00992.1.g00180.1.sm.mk, Zpz_sc00994.1.g00030.1.sm.mk, Zpz_sc00994.1.g00120.1.sm.mk, Zpz_sc00995.1.g00030.1.sm.mk, Zpz_sc00995.1.g00150.1.am.mk, Zpz_sc00995.1.g00230.1.sm.mkhc, Zpz_sc00996.1.g00050.1.sm.mkhc, Zpz_sc00996.1.g00110.1.sm.mkhc, Zpz_sc00996.1.g00200.1.am.mk, Zpz_sc00997.1.g00030.1.sm.mkhc,
Zpz_sc00997.1.g00040.1.am.mk, Zpz_sc00998.1.g00080.1.am.mk, Zpz_sc00998.1.g00090.1.sm.mkhc, Zpz_sc00998.1.g00210.1.am.mk, Zpz_sc00998.1.g00220.1.sm.mk, Zpz_sc00998.1.g00230.1.am.mk, Zpz_sc00998.1.g00280.1.am.mk, Zpz_sc00998.1.g00290.1.sm.mkhc, Zpz_sc00999.1.g00030.1.sm.mk, Zpz_sc00999.1.g00040.1.sm.mkhc, Zpz_sc00999.1.g00090.1.sm.mkhc, Zpz_sc00999.1.g00230.1.sm.mk, Zpz_sc00999.1.g00280.1.am.mk, Zpz_sc00999.1.g00290.1.sm.mkhc, Zpz_sc00999.1.g00310.1.am.mk, Zpz_sc01002.1.g00090.1.sm.mkhc, Zpz_sc01002.1.g00100.1.am.mk, Zpz_sc01002.1.g00120.1.sm.mkhc, Zpz_sc01003.1.g00090.1.sm.mk, Zpz_sc01003.1.g00100.1.sm.mk, Zpz_sc01003.1.g00110.1.sm.mkhc, Zpz_sc01003.1.g00240.1.sm.mkhc, Zpz_sc01003.1.g00290.1.sm.mkhc, Zpz_sc01005.1.g00020.1.sm.mkhc, Zpz_sc01005.1.g00130.1.am.mk,
Zpz_sc01005.1.g00200.1.sm.mkhc, Zpz_sc01006.1.g00070.1.am.mk, Zpz_sc01006.1.g00090.1.sm.mkhc, Zpz_sc01006.1.g00100.1.sm.mkhc, Zpz_sc01006.1.g00120.1.am.mk, Zpz_sc01006.1.g00150.1.sm.mk, Zpz_sc01007.1.g00050.1.sm.mkhc, Zpz_sc01008.1.g00050.1.am.mk, Zpz_sc01008.1.g00100.1.am.mk, Zpz_sc01008.1.g00110.1.am.mk, Zpz_sc01008.1.g00120.1.am.mk, Zpz_sc01008.1.g00180.1.am.mk, Zpz_sc01008.1.g00280.1.am.mk, Zpz_sc01009.1.g00010.1.sm.mk, Zpz_sc01009.1.g00020.1.am.mk, Zpz_sc01009.1.g00030.1.am.mk, Zpz_sc01010.1.g00020.1.sm.mk, Zpz_sc01010.1.g00040.1.am.mkhc, Zpz_sc01010.1.g00080.1.am.mk, Zpz_sc01010.1.g00120.1.am.mk, Zpz_sc01010.1.g00130.1.am.mk, Zpz_sc01011.1.g00050.1.am.mk, Zpz_sc01011.1.g00060.1.am.mk, Zpz_sc01011.1.g00100.1.sm.mk, Zpz_sc01011.1.g00140.1.am.mkhc,
Zpz_sc01011.1.g00160.1.sm.mkhc, Zpz_sc01012.1.g00140.1.am.mk, Zpz_sc01012.1.g00150.1.am.mk, Zpz_sc01013.1.g00100.1.am.mk, Zpz_sc01013.1.g00120.1.sm.mkhc, Zpz_sc01014.1.g00050.1.sm.mkhc, Zpz_sc01017.1.g00040.1.am.mk, Zpz_sc01017.1.g00050.1.sm.mk, Zpz_sc01017.1.g00210.1.sm.mk, Zpz_sc01019.1.g00040.1.sm.mkhc, Zpz_sc01019.1.g00070.1.am.mk, Zpz_sc01019.1.g00120.1.sm.mk, Zpz_sc01019.1.g00130.1.sm.mkhc, Zpz_sc01019.1.g00190.1.am.mk, Zpz_sc01019.1.g00200.1.sm.mk, Zpz_sc01019.1.g00220.1.sm.mkhc, Zpz_sc01019.1.g00240.1.sm.mkhc, Zpz_sc01019.1.g00260.1.am.mkhc, Zpz_sc01020.1.g00010.1.sm.mkhc, Zpz_sc01020.1.g00030.1.am.mkhc, Zpz_sc01020.1.g00060.1.sm.mkhc, Zpz_sc01020.1.g00080.1.am.mk, Zpz_sc01020.1.g00090.1.am.mk, Zpz_sc01020.1.g00100.1.sm.mkhc, Zpz_sc01021.1.g00040.1.am.mk,
Zpz_sc01021.1.g00100.1.sm.mkhc, Zpz_sc01021.1.g00110.1.am.mk, Zpz_sc01021.1.g00160.1.am.mk, Zpz_sc01022.1.g00070.1.am.mk, Zpz_sc01023.1.g00010.1.sm.mkhc, Zpz_sc01023.1.g00030.1.sm.mkhc, Zpz_sc01023.1.g00050.1.sm.mkhc, Zpz_sc01023.1.g00090.1.am.mk, Zpz_sc01023.1.g00140.1.am.mk, Zpz_sc01023.1.g00170.1.sm.mk, Zpz_sc01024.1.g00060.1.sm.mkhc, Zpz_sc01025.1.g00010.1.am.mk, Zpz_sc01025.1.g00040.1.am.mk, Zpz_sc01025.1.g00050.1.sm.mkhc, Zpz_sc01025.1.g00110.1.sm.mk, Zpz_sc01025.1.g00150.1.sm.mk, Zpz_sc01025.1.g00190.1.sm.mkhc, Zpz_sc01025.1.g00210.1.am.mk, Zpz_sc01026.1.g00070.1.sm.mkhc, Zpz_sc01026.1.g00090.1.sm.mkhc, Zpz_sc01026.1.g00100.1.sm.mkhc, Zpz_sc01026.1.g00220.1.sm.mkhc, Zpz_sc01027.1.g00010.1.am.mk, Zpz_sc01027.1.g00060.1.am.mk, Zpz_sc01027.1.g00140.1.sm.mk,
Zpz_sc01027.1.g00180.1.sm.mkhc, Zpz_sc01027.1.g00210.1.am.mk, Zpz_sc01027.1.g00230.1.sm.mkhc, Zpz_sc01028.1.g00020.1.sm.mkhc, Zpz_sc01028.1.g00040.1.sm.mk, Zpz_sc01028.1.g00060.1.am.mkhc, Zpz_sc01028.1.g00100.1.sm.mkhc, Zpz_sc01028.1.g00130.1.sm.mkhc, Zpz_sc01028.1.g00160.1.sm.mkhc, Zpz_sc01028.1.g00170.1.am.mkhc, Zpz_sc01029.1.g00040.1.sm.mk, Zpz_sc01029.1.g00050.1.sm.mk, Zpz_sc01029.1.g00140.1.sm.mkhc, Zpz_sc01029.1.g00160.1.am.mk, Zpz_sc01030.1.g00090.1.am.mk, Zpz_sc01032.1.g00020.1.am.mk, Zpz_sc01032.1.g00030.1.am.mkhc, Zpz_sc01032.1.g00090.1.sm.mkhc, Zpz_sc01032.1.g00100.1.sm.mk, Zpz_sc01032.1.g00110.1.sm.mkhc, Zpz_sc01032.1.g00190.1.am.mk, Zpz_sc01032.1.g00230.1.am.mk, Zpz_sc01032.1.g00240.1.sm.mkhc, Zpz_sc01032.1.g00250.1.am.mkhc, Zpz_sc01033.1.g00010.1.am.mk,
Zpz_sc01033.1.g00030.1.sm.mk, Zpz_sc01033.1.g00150.1.am.mk, Zpz_sc01033.1.g00170.1.am.mk, Zpz_sc01033.1.g00190.1.am.mk, Zpz_sc01034.1.g00110.1.sm.mkhc, Zpz_sc01034.1.g00150.1.sm.mkhc, Zpz_sc01035.1.g00030.1.am.mk, Zpz_sc01036.1.g00010.1.sm.mk, Zpz_sc01036.1.g00060.1.am.mkhc, Zpz_sc01036.1.g00080.1.sm.mk, Zpz_sc01036.1.g00110.1.am.mk, Zpz_sc01037.1.g00020.1.am.mk, Zpz_sc01037.1.g00030.1.sm.mk, Zpz_sc01038.1.g00080.1.sm.mk, Zpz_sc01038.1.g00120.1.am.mkhc, Zpz_sc01038.1.g00130.1.sm.mkhc, Zpz_sc01038.1.g00150.1.sm.mk, Zpz_sc01039.1.g00060.1.am.mk, Zpz_sc01039.1.g00070.1.sm.mkhc, Zpz_sc01039.1.g00150.1.sm.mk, Zpz_sc01039.1.g00160.1.sm.mkhc, Zpz_sc01039.1.g00170.1.sm.mk, Zpz_sc01039.1.g00190.1.am.mk, Zpz_sc01039.1.g00210.1.sm.mk, Zpz_sc01040.1.g00040.1.sm.mkhc,
Zpz_sc01040.1.g00050.1.am.mk, Zpz_sc01040.1.g00060.1.am.mk, Zpz_sc01041.1.g00060.1.sm.mkhc, Zpz_sc01041.1.g00140.1.sm.mk, Zpz_sc01041.1.g00170.1.am.mk, Zpz_sc01041.1.g00190.1.am.mk, Zpz_sc01041.1.g00200.1.am.mk, Zpz_sc01042.1.g00050.1.sm.mk, Zpz_sc01042.1.g00070.1.sm.mk, Zpz_sc01042.1.g00080.1.sm.mk, Zpz_sc01042.1.g00180.1.am.mk, Zpz_sc01042.1.g00200.1.sm.mkhc, Zpz_sc01042.1.g00260.1.sm.mk, Zpz_sc01042.1.g00270.1.am.mk, Zpz_sc01042.1.g00280.1.am.mk, Zpz_sc01042.1.g00330.1.am.mk, Zpz_sc01043.1.g00010.1.am.mk, Zpz_sc01043.1.g00080.1.sm.mkhc, Zpz_sc01043.1.g00100.1.sm.mk, Zpz_sc01043.1.g00110.1.am.mkhc, Zpz_sc01044.1.g00010.1.am.mkhc, Zpz_sc01044.1.g00090.1.sm.mkhc, Zpz_sc01045.1.g00040.1.am.mk, Zpz_sc01045.1.g00090.1.sm.mkhc, Zpz_sc01045.1.g00170.1.am.mk,
Zpz_sc01045.1.g00240.1.am.mkhc, Zpz_sc01045.1.g00250.1.sm.mkhc, Zpz_sc01045.1.g00310.1.sm.mkhc, Zpz_sc01045.1.g00330.1.sm.mkhc, Zpz_sc01045.1.g00340.1.am.mk, Zpz_sc01045.1.g00360.1.am.mk, Zpz_sc01046.1.g00030.1.am.mk, Zpz_sc01046.1.g00050.1.am.mk, Zpz_sc01046.1.g00060.1.sm.mkhc, Zpz_sc01046.1.g00070.1.am.mk, Zpz_sc01047.1.g00010.1.sm.mkhc, Zpz_sc01047.1.g00060.1.sm.mkhc, Zpz_sc01047.1.g00070.1.am.mkhc, Zpz_sc01047.1.g00130.1.sm.mkhc, Zpz_sc01047.1.g00140.1.am.mk, Zpz_sc01047.1.g00160.1.sm.mkhc, Zpz_sc01047.1.g00180.1.am.mk, Zpz_sc01047.1.g00210.1.sm.mk, Zpz_sc01047.1.g00220.1.sm.mk, Zpz_sc01047.1.g00230.1.am.mk, Zpz_sc01047.1.g00240.1.am.mk, Zpz_sc01048.1.g00030.1.sm.mk, Zpz_sc01048.1.g00100.1.am.mk, Zpz_sc01048.1.g00120.1.am.mk, Zpz_sc01048.1.g00130.1.am.mk,
Zpz_sc01048.1.g00200.1.sm.mk, Zpz_sc01049.1.g00010.1.sm.mk, Zpz_sc01049.1.g00050.1.am.mk, Zpz_sc01050.1.g00020.1.sm.mk, Zpz_sc01050.1.g00060.1.sm.mk, Zpz_sc01051.1.g00040.1.sm.mk, Zpz_sc01051.1.g00110.1.am.mk, Zpz_sc01051.1.g00120.1.am.mk, Zpz_sc01051.1.g00140.1.sm.mkhc, Zpz_sc01051.1.g00150.1.sm.mk, Zpz_sc01051.1.g00160.1.sm.mkhc, Zpz_sc01052.1.g00060.1.am.mk, Zpz_sc01053.1.g00010.1.am.mk, Zpz_sc01053.1.g00020.1.sm.mk, Zpz_sc01054.1.g00010.1.am.mk, Zpz_sc01054.1.g00050.1.am.mkhc, Zpz_sc01054.1.g00100.1.am.mk, Zpz_sc01055.1.g00060.1.sm.mk, Zpz_sc01055.1.g00100.1.am.mk, Zpz_sc01055.1.g00130.1.sm.mk, Zpz_sc01055.1.g00140.1.sm.mkhc, Zpz_sc01055.1.g00160.1.am.mk, Zpz_sc01055.1.g00180.1.am.mkhc, Zpz_sc01055.1.g00200.1.sm.mkhc, Zpz_sc01055.1.g00220.1.sm.mk,
Zpz_sc01055.1.g00230.1.am.mk, Zpz_sc01055.1.g00250.1.am.mk, Zpz_sc01056.1.g00010.1.am.mk, Zpz_sc01056.1.g00060.1.am.mkhc, Zpz_sc01056.1.g00080.1.am.mkhc, Zpz_sc01056.1.g00100.1.am.mk, Zpz_sc01056.1.g00120.1.am.mkhc, Zpz_sc01056.1.g00160.1.sm.mkhc, Zpz_sc01057.1.g00050.1.sm.mkhc, Zpz_sc01057.1.g00080.1.sm.mk, Zpz_sc01057.1.g00100.1.am.mk, Zpz_sc01057.1.g00110.1.am.mk, Zpz_sc01057.1.g00120.1.sm.mk, Zpz_sc01057.1.g00150.1.sm.mk, Zpz_sc01058.1.g00050.1.am.mk, Zpz_sc01058.1.g00120.1.am.mk, Zpz_sc01058.1.g00140.1.sm.mkhc, Zpz_sc01058.1.g00180.1.am.mk, Zpz_sc01060.1.g00030.1.sm.mkhc, Zpz_sc01060.1.g00040.1.sm.mkhc, Zpz_sc01060.1.g00050.1.sm.mk, Zpz_sc01060.1.g00060.1.sm.mkhc, Zpz_sc01061.1.g00010.1.am.mk, Zpz_sc01064.1.g00010.1.sm.mk, Zpz_sc01064.1.g00050.1.sm.mkhc,
Zpz_sc01064.1.g00190.1.am.mk, Zpz_sc01064.1.g00220.1.sm.mk, Zpz_sc01065.1.g00060.1.am.mk, Zpz_sc01067.1.g00030.1.sm.mkhc, Zpz_sc01067.1.g00050.1.am.mkhc, Zpz_sc01067.1.g00070.1.sm.mk, Zpz_sc01067.1.g00090.1.es.mkhc, Zpz_sc01067.1.g00100.1.sm.mk, Zpz_sc01067.1.g00120.1.sm.mk, Zpz_sc01067.1.g00130.1.sm.mkhc, Zpz_sc01067.1.g00210.1.am.mk, Zpz_sc01067.1.g00220.1.sm.mkhc, Zpz_sc01067.1.g00270.1.am.mk, Zpz_sc01067.1.g00280.1.am.mk, Zpz_sc01068.1.g00010.1.am.mkhc, Zpz_sc01068.1.g00060.1.sm.mkhc, Zpz_sc01068.1.g00070.1.am.mk, Zpz_sc01068.1.g00130.1.am.mk, Zpz_sc01068.1.g00140.1.sm.mkhc, Zpz_sc01069.1.g00010.1.sm.mkhc, Zpz_sc01069.1.g00020.1.am.mk, Zpz_sc01069.1.g00080.1.sm.mkhc, Zpz_sc01069.1.g00130.1.am.mk, Zpz_sc01070.1.g00010.1.sm.mk, Zpz_sc01070.1.g00120.1.sm.mk,
Zpz_sc01070.1.g00130.1.am.mk, Zpz_sc01070.1.g00140.1.sm.mk, Zpz_sc01070.1.g00240.1.sm.mkhc, Zpz_sc01071.1.g00040.1.am.mkhc, Zpz_sc01071.1.g00120.1.sm.mkhc, Zpz_sc01072.1.g00020.1.am.mk, Zpz_sc01072.1.g00030.1.sm.mk, Zpz_sc01072.1.g00040.1.am.mk, Zpz_sc01072.1.g00050.1.am.mk, Zpz_sc01072.1.g00060.1.sm.mkhc, Zpz_sc01072.1.g00080.1.am.mk, Zpz_sc01072.1.g00090.1.am.mk, Zpz_sc01072.1.g00110.1.sm.mk, Zpz_sc01072.1.g00120.1.sm.mkhc, Zpz_sc01072.1.g00140.1.sm.mk, Zpz_sc01072.1.g00150.1.sm.mk, Zpz_sc01072.1.g00220.1.sm.mk, Zpz_sc01073.1.g00070.1.sm.mkhc, Zpz_sc01073.1.g00150.1.am.mk, Zpz_sc01074.1.g00180.1.am.mk, Zpz_sc01074.1.g00190.1.sm.mkhc, Zpz_sc01075.1.g00050.1.sm.mkhc, Zpz_sc01075.1.g00060.1.am.mk, Zpz_sc01076.1.g00060.1.sm.mk, Zpz_sc01076.1.g00080.1.sm.mk,
Zpz_sc01076.1.g00090.1.sm.mk, Zpz_sc01076.1.g00110.1.sm.mkhc, Zpz_sc01077.1.g00060.1.sm.mkhc, Zpz_sc01077.1.g00110.1.sm.mk, Zpz_sc01078.1.g00050.1.am.mk, Zpz_sc01078.1.g00130.1.sm.mk, Zpz_sc01078.1.g00150.1.sm.mk, Zpz_sc01079.1.g00020.1.am.mkhc, Zpz_sc01080.1.g00050.1.sm.mk, Zpz_sc01080.1.g00080.1.sm.mkhc, Zpz_sc01080.1.g00240.1.am.mkhc, Zpz_sc01080.1.g00250.1.am.mk, Zpz_sc01081.1.g00090.1.sm.mk, Zpz_sc01081.1.g00100.1.sm.mk, Zpz_sc01081.1.g00140.1.am.mkhc, Zpz_sc01082.1.g00110.1.am.mk, Zpz_sc01083.1.g00100.1.sm.mkhc, Zpz_sc01083.1.g00110.1.sm.mk, Zpz_sc01083.1.g00150.1.am.mk, Zpz_sc01084.1.g00120.1.sm.mkhc, Zpz_sc01084.1.g00160.1.am.mk, Zpz_sc01085.1.g00010.1.am.mk, Zpz_sc01085.1.g00050.1.sm.mkhc, Zpz_sc01085.1.g00140.1.am.mk, Zpz_sc01085.1.g00150.1.sm.mk,
Zpz_sc01085.1.g00170.1.am.mk, Zpz_sc01085.1.g00180.1.sm.mkhc, Zpz_sc01086.1.g00040.1.sm.mkhc, Zpz_sc01086.1.g00100.1.sm.mkhc, Zpz_sc01086.1.g00170.1.am.mkhc, Zpz_sc01086.1.g00180.1.sm.mk, Zpz_sc01086.1.g00240.1.sm.mk, Zpz_sc01087.1.g00060.1.sm.mk, Zpz_sc01087.1.g00070.1.es.mkhc, Zpz_sc01087.1.g00090.1.am.mk, Zpz_sc01087.1.g00210.1.sm.mkhc, Zpz_sc01088.1.g00210.1.sm.mkhc, Zpz_sc01089.1.g00010.1.am.mk, Zpz_sc01089.1.g00020.1.am.mk, Zpz_sc01089.1.g00030.1.am.mk, Zpz_sc01089.1.g00200.1.am.mk, Zpz_sc01090.1.g00130.1.sm.mkhc, Zpz_sc01090.1.g00150.1.am.mk, Zpz_sc01091.1.g00050.1.am.mk, Zpz_sc01092.1.g00070.1.sm.mk, Zpz_sc01092.1.g00110.1.sm.mkhc, Zpz_sc01092.1.g00150.1.sm.mkhc, Zpz_sc01092.1.g00170.1.am.mk, Zpz_sc01092.1.g00180.1.am.mk, Zpz_sc01092.1.g00210.1.am.mkhc,
Zpz_sc01093.1.g00100.1.sm.mkhc, Zpz_sc01093.1.g00120.1.sm.mkhc, Zpz_sc01093.1.g00190.1.sm.mkhc, Zpz_sc01094.1.g00010.1.am.mk, Zpz_sc01094.1.g00090.1.am.mk, Zpz_sc01095.1.g00030.1.sm.mk, Zpz_sc01095.1.g00040.1.am.mk, Zpz_sc01095.1.g00100.1.sm.mk, Zpz_sc01095.1.g00120.1.am.mkhc, Zpz_sc01095.1.g00160.1.am.mk, Zpz_sc01095.1.g00180.1.am.mk, Zpz_sc01096.1.g00100.1.sm.mk, Zpz_sc01096.1.g00130.1.sm.mk, Zpz_sc01096.1.g00170.1.sm.mk, Zpz_sc01096.1.g00200.1.sm.mk, Zpz_sc01096.1.g00210.1.am.mk, Zpz_sc01098.1.g00020.1.sm.mk, Zpz_sc01098.1.g00170.1.sm.mk, Zpz_sc01098.1.g00190.1.am.mk, Zpz_sc01098.1.g00200.1.sm.mk, Zpz_sc01101.1.g00020.1.am.mk, Zpz_sc01101.1.g00030.1.sm.mk, Zpz_sc01101.1.g00050.1.am.mk, Zpz_sc01101.1.g00100.1.sm.mkhc, Zpz_sc01101.1.g00150.1.sm.mk,
Zpz_sc01101.1.g00180.1.am.mkhc, Zpz_sc01101.1.g00200.1.sm.mk, Zpz_sc01101.1.g00210.1.sm.mkhc, Zpz_sc01101.1.g00220.1.sm.mk, Zpz_sc01103.1.g00060.1.sm.mkhc, Zpz_sc01103.1.g00080.1.sm.mkhc, Zpz_sc01103.1.g00090.1.am.mkhc, Zpz_sc01103.1.g00100.1.sm.mk, Zpz_sc01103.1.g00180.1.am.mkhc, Zpz_sc01103.1.g00230.1.sm.mkhc, Zpz_sc01103.1.g00260.1.am.mk, Zpz_sc01104.1.g00030.1.am.mk, Zpz_sc01104.1.g00060.1.am.mk, Zpz_sc01104.1.g00110.1.sm.mk, Zpz_sc01104.1.g00180.1.sm.mkhc, Zpz_sc01105.1.g00080.1.sm.mkhc, Zpz_sc01105.1.g00100.1.sm.mk, Zpz_sc01105.1.g00120.1.sm.mkhc, Zpz_sc01105.1.g00150.1.sm.mk, Zpz_sc01106.1.g00050.1.am.mk, Zpz_sc01106.1.g00100.1.sm.mk, Zpz_sc01106.1.g00120.1.sm.mk, Zpz_sc01106.1.g00140.1.sm.mk, Zpz_sc01107.1.g00040.1.sm.mkhc, Zpz_sc01107.1.g00050.1.sm.mk,
Zpz_sc01107.1.g00140.1.sm.mkhc, Zpz_sc01107.1.g00200.1.am.mk, Zpz_sc01107.1.g00210.1.sm.mk, Zpz_sc01108.1.g00020.1.am.mk, Zpz_sc01108.1.g00060.1.am.mk, Zpz_sc01109.1.g00110.1.sm.mkhc, Zpz_sc01109.1.g00150.1.am.mk, Zpz_sc01109.1.g00180.1.am.mk, Zpz_sc01109.1.g00190.1.sm.mk, Zpz_sc01109.1.g00210.1.sm.mkhc, Zpz_sc01110.1.g00100.1.am.mkhc, Zpz_sc01110.1.g00110.1.sm.mkhc, Zpz_sc01110.1.g00120.1.sm.mkhc, Zpz_sc01111.1.g00050.1.am.mkhc, Zpz_sc01111.1.g00090.1.am.mk, Zpz_sc01111.1.g00110.1.am.mk, Zpz_sc01112.1.g00010.1.am.mk, Zpz_sc01112.1.g00020.1.sm.mk, Zpz_sc01112.1.g00090.1.sm.mkhc, Zpz_sc01112.1.g00100.1.am.mkhc, Zpz_sc01112.1.g00110.1.sm.mkhc, Zpz_sc01112.1.g00130.1.am.mk, Zpz_sc01112.1.g00180.1.sm.mk, Zpz_sc01112.1.g00210.1.sm.mkhc, Zpz_sc01112.1.g00220.1.sm.mk,
Zpz_sc01112.1.g00270.1.am.mk, Zpz_sc01113.1.g00060.1.am.mk, Zpz_sc01113.1.g00120.1.sm.mk, Zpz_sc01113.1.g00180.1.sm.mk, Zpz_sc01114.1.g00070.1.am.mkhc, Zpz_sc01114.1.g00100.1.am.mkhc, Zpz_sc01115.1.g00010.1.sm.mkhc, Zpz_sc01115.1.g00050.1.sm.mk, Zpz_sc01115.1.g00190.1.sm.mkhc, Zpz_sc01115.1.g00240.1.am.mk, Zpz_sc01115.1.g00250.1.sm.mkhc, Zpz_sc01116.1.g00040.1.am.mk, Zpz_sc01116.1.g00050.1.am.mk, Zpz_sc01116.1.g00070.1.sm.mk, Zpz_sc01117.1.g00050.1.sm.mk, Zpz_sc01118.1.g00030.1.am.mk, Zpz_sc01118.1.g00060.1.sm.mkhc, Zpz_sc01118.1.g00110.1.am.mkhc, Zpz_sc01118.1.g00120.1.sm.mk, Zpz_sc01118.1.g00140.1.sm.mk, Zpz_sc01119.1.g00010.1.sm.mk, Zpz_sc01119.1.g00030.1.sm.mkhc, Zpz_sc01119.1.g00130.1.sm.mk, Zpz_sc01119.1.g00140.1.sm.mk, Zpz_sc01120.1.g00020.1.sm.mk,
Zpz_sc01120.1.g00050.1.sm.mkhc, Zpz_sc01121.1.g00020.1.am.mk, Zpz_sc01121.1.g00040.1.am.mk, Zpz_sc01121.1.g00050.1.sm.mk, Zpz_sc01121.1.g00090.1.sm.mk, Zpz_sc01121.1.g00190.1.am.mk, Zpz_sc01121.1.g00200.1.am.mk, Zpz_sc01122.1.g00010.1.sm.mkhc, Zpz_sc01122.1.g00060.1.sm.mkhc, Zpz_sc01122.1.g00090.1.am.mk, Zpz_sc01122.1.g00110.1.sm.mkhc, Zpz_sc01124.1.g00010.1.sm.mk, Zpz_sc01124.1.g00020.1.sm.mkhc, Zpz_sc01124.1.g00080.1.sm.mkhc, Zpz_sc01124.1.g00120.1.sm.mkhc, Zpz_sc01124.1.g00140.1.sm.mk, Zpz_sc01124.1.g00150.1.am.mk, Zpz_sc01124.1.g00230.1.sm.mkhc, Zpz_sc01125.1.g00020.1.am.mk, Zpz_sc01125.1.g00090.1.am.mk, Zpz_sc01126.1.g00130.1.sm.mk, Zpz_sc01126.1.g00190.1.am.mk, Zpz_sc01126.1.g00310.1.am.mk, Zpz_sc01127.1.g00050.1.am.mk, Zpz_sc01127.1.g00070.1.sm.mk
